One subsystem of EMBL GEMs Mycobacterium intracellulare ATCC 13950, a genome-scale metabolic model of Mycobacterium intracellulare ATCC 13950: 74 reactions and 85 genes.
The model file names no subsystems; reactions are grouped by the subsystem or pathway that their identifiers have in BiGG, VMH, KEGG or MetaCyc, so a group may be only a fragment of its pathway.

1. 2hh24dd hydratase
   H2O + 2-Hydroxyhepta-2-4-dienedioate -> 2,4-Dihydroxyhept-2-enedioate  (cytosol)
   Genes: hpaH [WP_009953829_1]

2. 2,4-dihydroxyhept-2-ene-1,7-dioic acid aldolase, EC 4.1.2.52
   2,4-Dihydroxyhept-2-enedioate -> Pyruvate + Succinic semialdehyde  (cytosol)
   Genes: WP_044059232.1

3. Methylisocitrate lyase, EC 4.1.3.30
   Methylisocitrate <-> Pyruvate + Succinate  (cytosol)
   Genes: prpB [WP_009956714_1]

4. Propanoyl-CoA: succinate CoA-transferase, EC 2.8.3.1
   Propanoyl-CoA + Succinate -> Propionate (n-C3:0) + Succinyl-CoA  (cytosol)
   Genes: OCU_RS31820 [WP_014382030_1]

5. Methylmalonyl-CoA mutase, EC 5.4.99.2
   Succinyl-CoA -> (R)-Methylmalonyl-CoA  (cytosol)
   Genes: (OCU_RS28505 [WP_008253559_1] and OCU_RS28500 [WP_009954414_1]) or (scpA [WP_009953287_1] and mutA [WP_041787071_1])

6. Methylmalonyl-CoA epimerase, EC 5.1.99.1
   (R)-Methylmalonyl-CoA <-> (S)-Methylmalonyl-CoA  (cytosol)
   Genes: OCU_RS29185 [WP_014379217_1] or mce [WP_014379600_1]

7. 3-hydroxycinnamate hydroxylase, EC 1.14.13.127
   3-hydroxycinnamic acid + H+ + NADH + O2 -> 2,3-dihydroxicinnamic acid + H2O + NAD+  (cytosol)
   Genes: OCU_RS28620 [WP_008253610_1]

8. 2,3-dihydroxycinnamate 1,2-dioxygenase, EC 1.13.11.16
   2,3-dihydroxicinnamic acid + O2 -> H+ + 2-hydroxy-6-ketononatrienedioate  (cytosol)
   Genes: WP_080587912.1

9. 2-hydroxy-6-ketononotrienedioate hydrolase, EC 3.7.1.14
   H2O + 2-hydroxy-6-ketononatrienedioate -> Fumarate + H+ + 2-Oxopent-4-enoate  (cytosol)
   Genes: hsaD [WP_009957025_1]

10. 2-oxopent-4-enoate hydratase, EC 4.2.1.80
   H2O + 2-Oxopent-4-enoate -> 4-Hydroxy-2-oxopentanoate  (cytosol)
   Genes: OCU_RS27645 [WP_008263676_1] or hpaH [WP_009953829_1] or OCU_RS32420 [WP_009953925_1]

11. 4-hydroxy-2-oxopentanoate aldolase, EC 4.1.3.39
   4-Hydroxy-2-oxopentanoate -> Acetaldehyde + Pyruvate  (cytosol)
   Genes: dmpG [WP_014379032_1]

12. Aldehyde dehydrogenase (acetaldehyde, NAD), EC 1.2.1.5
   Acetaldehyde + H2O + NAD+ -> Acetate + 2 H+ + NADH  (cytosol)
   Genes: exaC [WP_008261276_1] or OCU_RS41425 [WP_009952061_1] or OCU_RS32020 [WP_009953817_1] or OCU_RS32435 [WP_009953930_1] or OCU_RS37545 [WP_009954849_1] or OCU_RS49075 [WP_009956640_1] or (OCU_RS27990 [WP_014379073_1] and WP_085981112.1)

13. Aldehyde dehydrogenase (acetaldehyde, NADP), EC 1.2.1.5
   Acetaldehyde + H2O + NADP+ -> Acetate + 2 H+ + NADPH  (cytosol)
   Genes: exaC [WP_008261276_1]

14. 3-(3-hydroxy-phenyl)propionate hydroxylase, EC 1.14.13.127
   3-(3-hydroxy-phenyl)propionate + H+ + NADH + O2 -> 3-(2,3-Dihydroxyphenyl)propanoate + H2O + NAD+  (cytosol)
   Genes: OCU_RS28620 [WP_008253610_1]

15. 2,3-dihydroxypheylpropionate 1,2-dioxygenase, EC 1.13.11.16
   3-(2,3-Dihydroxyphenyl)propanoate + O2 -> H+ + 2-Hydroxy-6-oxonona-2,4-diene-1,9-dioate  (cytosol)
   Genes: WP_080587912.1

16. 2-hydroxy-6-ketonona-2,4-dienedioic acid hydrolase, EC 3.7.1.14
   H2O + 2-Hydroxy-6-oxonona-2,4-diene-1,9-dioate -> H+ + 2-Oxopent-4-enoate + Succinate  (cytosol)
   Genes: hsaD [WP_009957025_1]

17. 5-dehydro-D-gluconate reductase, EC 1.1.1.69
   5-Dehydro-D-gluconate + H+ + NADPH <-> D-Gluconate + NADP+  (cytosol)
   Genes: OCU_RS37980 [WP_009953032_1] or WP_080587939.1

18. Gluconokinase, EC 2.7.1.12
   ATP + D-Gluconate -> 6-Phospho-D-gluconate + ADP + H+  (cytosol)
   Genes: OCU_RS36950 [WP_044059213_1]

19. N-Acetylneuraminate lyase, EC 4.1.3.3
   N-Acetylneuraminate -> N-Acetyl-D-mannosamine + Pyruvate  (cytosol)

20. N-acetyl-D-mannosamine kinase, EC 2.7.1.60
   N-Acetyl-D-mannosamine + ATP -> N-Acetyl-D-mannosamine 6-phosphate + ADP + H+  (cytosol)

21. N-acetylmannosamine 6-phosphate epimerase, EC 5.1.3.9
   N-Acetyl-D-mannosamine 6-phosphate <-> N-Acetyl-D-glucosamine 6-phosphate  (cytosol)

22. N-acetylglucosamine-6-phosphate deacetylase, EC 3.5.1.25
   N-Acetyl-D-glucosamine 6-phosphate + H2O -> Acetate + D-Glucosamine 6-phosphate  (cytosol)
   Genes: WP_014381026.1

23. Alcohol dehydrogenase (glycerol), EC 1.1.1.72
   D-Glyceraldehyde + H+ + NADH <-> Glycerol + NAD+  (cytosol)
   Genes: OCU_RS27955 [WP_008263811_1] or OCU_RS34230 [WP_009956544_1] or OCU_RS33335 [WP_009957681_1] or OCU_RS35265 [WP_014379861_1]

24. Glycerol kinase, EC 2.7.1.30
   ATP + Glycerol -> ADP + Glycerol 3-phosphate + H+  (cytosol)
   Genes: glpK [WP_014378923_1]

25. Aldehyde dehydrogenase (phenylacetaldehyde, NAD), EC 1.2.1.5
   H2O + NAD+ + Phenylacetaldehyde <-> 2 H+ + NADH + Phenylacetic acid  (cytosol)
   Genes: OCU_RS28950 [WP_009952142_1] or OCU_RS42215 [WP_014380673_1] or OCU_RS43450 [WP_044059219_1]

26. Aldehyde dehydrogenase (propanal, NADP)
   H2O + NADP+ + Propanal -> 2 H+ + NADPH + Propionate (n-C3:0)  (cytosol)
   Genes: exaC [WP_008261276_1]

27. Aldehyde dehydrogenase (butanal, NAD)
   Butanal + H2O + NAD+ -> Butyrate (n-C4:0) + 2 H+ + NADH  (cytosol)
   Genes: OCU_RS37545 [WP_009954849_1]

28. Allantoate amidohydrolase, EC 3.5.3.9
   Allantoate + 2 H+ + 2 H2O -> CO2 + 2 Ammonium + (-)-Ureidoglycolate  (cytosol)

29. L-arabinose isomerase, EC 5.3.1.4
   L-Arabinose <-> L-Ribulose  (cytosol)

30. L-ribulokinase (L-ribulose), EC 2.7.1.16
   ATP + L-Ribulose -> ADP + H+ + L-Ribulose 5-phosphate  (cytosol)

31. L-ribulose-phosphate 4-epimerase, EC 5.1.3.4
   L-Ribulose 5-phosphate <-> D-Xylulose 5-phosphate  (cytosol)
   Genes: OCU_RS38655 [WP_044059215_1]

32. Arginine deiminase, EC 3.5.3.6
   L-Arginine + H2O -> L-Citrulline + Ammonium  (cytosol)
   Genes: arcA [WP_009954974_1]

33. 3,5-cyclic-nucleotide phosphodiesterase
   H2O + Cyclic diguanosine monophosphate -> H+ + 5-Phosphoguanylyl(3->5)guanosine  (cytosol)
   Genes: tcrX [WP_008263107_1] or OCU_RS39385 [WP_009954196_1] or OCU_RS29940 [WP_009955585_1] or phoP [WP_014379067_1] or OCU_RS44660 [WP_014380953_1]

34. Galactokinase, EC 2.7.1.6
   ATP + D-Galactose <-> ADP + Alpha-D-Galactose 1-phosphate + H+  (cytosol)
   Genes: OCU_RS46485 [WP_014381168_1]

35. UDPglucose--hexose-1-phosphate uridylyltransferase, EC 2.7.7.12
   Alpha-D-Galactose 1-phosphate + UDPglucose <-> D-Glucose 1-phosphate + UDPgalactose  (cytosol)

36. Maltodextrin phosphorylase (maltopentaose), EC 2.4.1.1
   Maltopentaose + Phosphate <-> D-Glucose 1-phosphate + Maltotetraose  (cytosol)

37. Phosphoglucomutase, EC 5.4.2.5
   D-Glucose 1-phosphate <-> D-Glucose 6-phosphate  (cytosol)
   Genes: pgm [WP_014380812_1]

38. Alpha,alpha-trehalose-phosphate synthase (UDP-forming), EC 2.4.1.15
   D-Glucose 6-phosphate + UDPglucose -> H+ + Alpha,alpha'-Trehalose 6-phosphate + UDP  (cytosol)
   Genes: OCU_RS27845 [WP_009955879_1]

39. Trehalose-phosphatase, EC 3.1.3.12
   H2O + Alpha,alpha'-Trehalose 6-phosphate -> Phosphate + Trehalose  (cytosol)
   Genes: WP_009954988.1 and otsB [WP_014381036_1]

40. Maltose trehalose isomerase, EC 5.4.99.16
   Trehalose <-> Maltose  (cytosol)
   Genes: OCU_RS49275 [WP_008262144_1] or treS [WP_008262145_1]

41. Amylomaltase (maltotriose), EC 2.4.1.25
   Maltose + Maltotriose -> D-Glucose + Maltotetraose  (cytosol)
   Genes: malQ [WP_009954150_1]

42. Amylomaltase (maltotetraose), EC 2.4.1.25
   Maltose + Maltotetraose -> D-Glucose + Maltopentaose  (cytosol)
   Genes: malQ [WP_009954150_1]

43. Amylomaltase (maltopentaose), EC 2.4.1.25
   Maltose + Maltopentaose -> D-Glucose + Maltohexaose  (cytosol)
   Genes: malQ [WP_009954150_1]

44. Amylomaltase (maltohexaose), EC 2.4.1.25
   Maltose + Maltohexaose -> D-Glucose + Maltoheptaose  (cytosol)
   Genes: malQ [WP_009954150_1]

45. Maltodextrin glucosidase (maltotetraose)
   H2O + Maltotetraose -> D-Glucose + Maltotriose  (cytosol)
   Genes: OCU_RS37915 [WP_014380160_1]

46. Maltodextrin glucosidase (maltotriose), EC 3.2.1.20
   H2O + Maltotriose -> D-Glucose + Maltose  (cytosol)
   Genes: OCU_RS37915 [WP_014380160_1]

47. UDPglucose 4-epimerase, EC 5.1.3.2
   UDPglucose <-> UDPgalactose  (cytosol)
   Genes: OCU_RS26640 [WP_008263218_1] or OCU_RS25290 [WP_009954175_1] or OCU_RS28125 [WP_014379088_1] or OCU_RS37095 [WP_014380083_1] or OCU_RS37100 [WP_014380084_1] or OCU_RS40075 [WP_014380421_1] or OCU_RS46740 [WP_014381202_1] or OCU_RS46940 [WP_014381225_1] or OCU_RS27155 [WP_085981097_1]

48. Glucarate dehydratase, EC 4.2.1.40
   D-Glucarate -> 5-Dehydro-4-deoxy-D-glucarate + H2O  (cytosol)

49. 5-dehydro-4-deoxyglucarate aldolase, EC 4.1.2.20
   5-Dehydro-4-deoxy-D-glucarate -> 2-Hydroxy-3-oxopropanoate + Pyruvate  (cytosol)
   Genes: OCU_RS34530 [WP_009956470_1]

50. Hydroxypyruvate isomerase, EC 5.3.1.22
   Hydroxypyruvate <-> 2-Hydroxy-3-oxopropanoate  (cytosol)

51. Tartronate semialdehyde reductase, EC 1.1.1.60
   2-Hydroxy-3-oxopropanoate + H+ + NADH <-> (R)-Glycerate + NAD+  (cytosol)
   Genes: OCU_RS28940 [WP_014379186_1] or WP_080587913.1

52. Hexokinase (D-fructose:ATP), EC 2.7.1.4
   ATP + D-Fructose -> ADP + D-Fructose 6-phosphate + H+  (cytosol)
   Genes: OCU_RS29575 [WP_009953048_1]

53. Mannose-6-phosphate isomerase, EC 5.3.1.8
   D-Mannose 6-phosphate <-> D-Fructose 6-phosphate  (cytosol)
   Genes: manA [WP_008259799_1] or OCU_RS28690 [WP_041784799_1]

54. Hydroxypyruvate reductase (NADH), EC 1.1.1.81
   H+ + Hydroxypyruvate + NADH -> (R)-Glycerate + NAD+  (cytosol)
   Genes: OCU_RS34540 [WP_008255445_1]

55. Acetyl-CoA:hexanoate-CoA transferase, EC 2.8.3.8
   Acetyl-CoA + Hexanoate (n-C6:0) -> Acetate + Hexanoyl-CoA (n-C6:0CoA)  (cytosol)

56. Ketoinositol reductase
   Myo-Inositol + NADP+ <-> H+ + NADPH + 2-Inosose  (cytosol)
   Genes: OCU_RS32185 [WP_009953861_1]

57. Lactaldehyde dehydrogenase, EC 1.2.1.22
   H2O + L-Lactaldehyde + NAD+ -> 2 H+ + L-Lactate + NADH  (cytosol)
   Genes: exaC [WP_008261276_1] or OCU_RS37545 [WP_009954849_1] or OCU_RS35265 [WP_014379861_1]

58. Lacaldehyde reductase (S-propane-1,2-diol forming), EC 1.1.1.77
   H+ + L-Lactaldehyde + NADH <-> (S)-Propane-1,2-diol + NAD+  (cytosol)

59. 2-methylcitrate synthase, EC 2.3.3.5
   H2O + Oxaloacetate + Propanoyl-CoA -> 2-Methylcitrate + CoA + H+  (cytosol)

60. Phosphoglycolate phosphatase, EC 3.1.3.18
   2-Phosphoglycolate + H2O -> Glycolate + Phosphate  (cytosol)
   Genes: WP_008255929.1 or OCU_RS26920 [WP_014378937_1]

61. Glycolate oxidase
   Glycolate + Ubiquinone-8 -> Glyoxylate + Ubiquinol-8  (cytosol)
   Genes: OCU_RS32565 [WP_009953964_1]

62. Glycolate oxidase
   Glycolate + Menaquinone 8 -> Glyoxylate + Menaquinol 8  (cytosol)
   Genes: OCU_RS32565 [WP_009953964_1]

63. Glycolate oxidase
   2-Demethylmenaquinone 8 + Glycolate -> 2-Demethylmenaquinol 8 + Glyoxylate  (cytosol)
   Genes: OCU_RS32565 [WP_009953964_1]

64. Phosphomannomutase, EC 5.4.2.8
   D-Mannose 1-phosphate <-> D-Mannose 6-phosphate  (cytosol)
   Genes: glmM [WP_009955889_1] or OCU_RS45105 [WP_014381014_1] or OCU_RS44745 [WP_041787100_1]

65. Mannose 6-phosphate phosphatase
   H2O + D-Mannose 6-phosphate -> D-Mannose + Phosphate  (cytosol)
   Genes: OCU_RS39140 [WP_014380305_1]

66. Hexokinase (D-mannose:ATP), EC 2.7.1.7
   ATP + D-Mannose -> ADP + H+ + D-Mannose 6-phosphate  (cytosol)

67. Phosphopentomutase 2 (deoxyribose), EC 5.4.2.7
   2-Deoxy-D-ribose 1-phosphate <-> 2-Deoxy-D-ribose 5-phosphate  (cytosol)

68. Deoxyribose-phosphate aldolase, EC 4.1.2.4
   2-Deoxy-D-ribose 5-phosphate -> Acetaldehyde + Glyceraldehyde 3-phosphate  (cytosol)
   Genes: deoC [WP_009953535_1]

69. Ribokinase, EC 2.7.1.15
   ATP + D-Ribose -> ADP + H+ + Alpha-D-Ribose 5-phosphate  (cytosol)
   Genes: OCU_RS26520 [WP_009956711_1] or OCU_RS33905 [WP_080587925_1]

70. Taurine dioxygenase, EC 1.14.11.17
   2-Oxoglutarate + O2 + Taurine -> Aminoacetaldehyde + CO2 + H+ + Sulfite + Succinate  (cytosol)
   Genes: OCU_RS45450 [WP_014381049_1]

71. Xylose isomerase, EC 5.3.1.5
   D-Xylose <-> D-Xylulose  (cytosol)

72. Xylulokinase, EC 2.7.1.17
   ATP + D-Xylulose -> ADP + H+ + D-Xylulose 5-phosphate  (cytosol)
   Genes: OCU_RS45900 [WP_014381102_1] or OCU_RS47985 [WP_041787116_1]

73. Formyl-CoA Transferase, EC 2.8.3.16
   Formyl-CoA + Oxalate <-> Formate + Oxalyl-CoA  (cytosol)
   Genes: OCU_RS31800 [WP_009953761_1] or OCU_RS33415 [WP_014379637_1]

74. Oxalyl-CoA decarboxylase, EC 4.1.1.8
   H+ + Oxalyl-CoA -> CO2 + Formyl-CoA  (cytosol)
   Genes: oxc [WP_009957107_1]

Subsystem: Alternate Carbon Metabolism